Glutathione metabolism in Ustilaginoidea virens

Class: Sulfur metabolism. Proteins placed by automatic annotation (unreviewed entries).

Member: gamma-glutamyltransferase (EC 2.3.2.2); glutathione gamma-glutamate hydrolase (EC 3.4.19.13). Genes: UV8b_01341 (A0A8E5HKS9)
  an N-terminal (5-L-glutamyl)-[peptide] + an alpha-amino acid = 5-L-glutamyl amino acid + an N-terminal L-alpha-aminoacyl-[peptide] [RHEA:23904]
  an S-substituted glutathione + H2O = an S-substituted L-cysteinylglycine + L-glutamate [RHEA:59468]
  glutathione + H2O = L-cysteinylglycine + L-glutamate [RHEA:28807]
Member: glutathione gamma-glutamate hydrolase (EC 3.4.19.13); gamma-glutamyltransferase (EC 2.3.2.2). Genes: UV8b_00599 (A0A063BTV9)
  glutathione + H2O = L-cysteinylglycine + L-glutamate [RHEA:28807]
  an S-substituted glutathione + H2O = an S-substituted L-cysteinylglycine + L-glutamate [RHEA:59468]
  an N-terminal (5-L-glutamyl)-[peptide] + an alpha-amino acid = 5-L-glutamyl amino acid + an N-terminal L-alpha-aminoacyl-[peptide] [RHEA:23904]
